Transport, periplasmatic in Alistipes onderdonkii ERR2230093
Subsystem of AGORA2 Alistipes onderdonkii ERR2230093, a genome-scale metabolic model of Alistipes onderdonkii ERR2230093, version 2.01. It holds 184 reactions.

1. meso-2,6-Diaminoheptanedioate diffusion extracellular to periplasm (26DAP_Mtex)
   meso-2,6-Diaminoheptanedioate [extracellular space] ⇌ meso-2,6-Diaminoheptanedioate [periplasm]

2. M-diaminopimelic acid ABC transport, periplasmatic (DAPabcpp)
   meso-2,6-Diaminoheptanedioate [periplasm] + ATP [cytosol] + H2O [cytosol] → meso-2,6-Diaminoheptanedioate [cytosol] + ADP [cytosol] + H+ [cytosol] + phosphate [cytosol]

3. 2-Oxobutanoate diffusion extracellular to periplasm (2OBUTtex)
   2-Oxobutanoate [extracellular space] ⇌ 2-Oxobutanoate [periplasm]

4. 2-Oxobutanoate transport via proton symport, reversible, periplasmatic (2OBUTt2rpp)
   2-Oxobutanoate [periplasm] + H+ [periplasm] ⇌ 2-Oxobutanoate [cytosol] + H+ [cytosol]

5. 4-Aminobutanoate diffusion extracellular to periplasm (4ABUTtex)
   4-Aminobutanoate [extracellular space] ⇌ 4-Aminobutanoate [periplasm]

6. 4-aminobutyrate/glutamate antiport, periplasmatic (GLUABUTt7pp)
   4-Aminobutanoate [cytosol] + L-glutamate [periplasm] ⇌ 4-Aminobutanoate [periplasm] + L-glutamate [cytosol]

7. L-glutamate transport via proton symport, reversible, periplasmatic (GLUt2rpp)
   L-glutamate [periplasm] + H+ [periplasm] ⇌ L-glutamate [cytosol] + H+ [cytosol]

8. N-acetyl-D-glucosamine diffusion extracellular to periplasm (ACGAMtex)
   N-acetyl-D-glucosamine [extracellular space] ⇌ N-acetyl-D-glucosamine [periplasm]

9. N-Acetyl-D-glucosamine transport via PEP:Pyr PTS, periplasmatic (ACGAptspp)
   N-acetyl-D-glucosamine [periplasm] + Phosphoenolpyruvate [cytosol] → N-acetyl-D-glucosamine 6-phosphate(2-) [cytosol] + Pyruvate [cytosol]

10. acetate diffusion extracellular to periplasm (ACtex)
   Acetate [extracellular space] ⇌ Acetate [periplasm]

11. acetate transporter, periplasmatic (ACtrpp)
   Acetate [periplasm] ⇌ Acetate [cytosol]

12. Adenosine diffusion extracellular to periplasm (ADNtex)
   Adenosine [extracellular space] ⇌ Adenosine [periplasm]

13. Adenosine Transport Cnt3, periplasmatic (ADNCNT3tcpp)
   Adenosine [periplasm] + H+ [periplasm] ⇌ Adenosine [cytosol] + H+ [cytosol]

14. Adenosylcobalamin diffusion extracellular to periplasm (ADOCBLtex)
   Adenosylcobalamin [extracellular space] ⇌ Adenosylcobalamin [periplasm]

15. Adenosylcobalamin transport via ABC system, periplasmatic (ADOCBLabcpp)
   Adenosylcobalamin [periplasm] + ATP [cytosol] + H2O [cytosol] → Adenosylcobalamin [cytosol] + ADP [cytosol] + H+ [cytosol] + phosphate [cytosol]

16. 2-Oxoglutarate diffusion extracellular to periplasm (AKGtex)
   2-Oxoglutarate [extracellular space] ⇌ 2-Oxoglutarate [periplasm]

17. 2-oxoglutarate reversible transport via symport, periplasmatic (AKGt2rpp)
   2-Oxoglutarate [periplasm] + H+ [periplasm] ⇌ 2-Oxoglutarate [cytosol] + H+ [cytosol]

18. Arabinotriose diffusion extracellular to periplasm (ARABTTRtex)
   Arabinotriose [extracellular space] ⇌ Arabinotriose [periplasm]

19. L-arabinose diffusion extracellular to periplasm (ARAB_Ltex)
   L-arabinose [extracellular space] ⇌ L-arabinose [periplasm]

20. Arbutin diffusion extracellular to periplasm (ARBTtex)
   Arbutin [extracellular space] ⇌ Arbutin [periplasm]

21. arbutin transport via PEP:Pyr PTS, periplasmatic (ARBTptspp)
   Arbutin [periplasm] + Phosphoenolpyruvate [cytosol] → Arbutin 6-phosphate [cytosol] + Pyruvate [cytosol]

22. L-arginine diffusion extracellular to periplasm (ARG_Ltex)
   L-arginine [extracellular space] ⇌ L-arginine [periplasm]

23. L-arginine transport via ABC system, periplasmatic (ARGabcpp), EC 3.6.3.21
   L-arginine [periplasm] + ATP [cytosol] + H2O [cytosol] → ADP [cytosol] + L-arginine [cytosol] + H+ [cytosol] + phosphate [cytosol]

24. calcium(2+) diffusion extracellular to periplasm (CA2tex), EC 3.6.3.8
   calcium(2+) [extracellular space] ⇌ calcium(2+) [periplasm]

25. Calcium transport via proton antiport, irreversible, periplasmatic (CAt4ipp)
   calcium(2+) [periplasm] + H+ [cytosol] → calcium(2+) [cytosol] + H+ [periplasm]

26. Cob(I)alamin diffusion extracellular to periplasm (CBL1tex)
   Cob(I)alamin [extracellular space] ⇌ Cob(I)alamin [periplasm]

27. Cob(1)alamin transport via ABC system, periplasmatic (CBL1abcpp), EC 3.6.3.33
   ATP [cytosol] + Cob(I)alamin [periplasm] + H2O [cytosol] → ADP [cytosol] + Cob(I)alamin [cytosol] + H+ [cytosol] + phosphate [cytosol]

28. Cob(II)alamin diffusion extracellular to periplasm (CBL2tex)
   Cob(II)alamin [extracellular space] ⇌ Cob(II)alamin [periplasm]

29. Cob(II)alamin transport via ABC system, periplasmatic (CBL2abcpp)
   ATP [cytosol] + Cob(II)alamin [periplasm] + H2O [cytosol] → ADP [cytosol] + Cob(II)alamin [cytosol] + H+ [cytosol] + phosphate [cytosol]

30. cadmium transport out via ABC system, periplasmatic (CD2abc1pp)
   ATP [cytosol] + Cadmium [cytosol] + H2O [cytosol] → ADP [cytosol] + Cadmium [periplasm] + H+ [cytosol] + phosphate [cytosol]

31. cadmium transport out via antiport, reversible, periplasmatic (CD2t6rpp)
   Cadmium [cytosol] + H+ [periplasm] + potassium [periplasm] ⇌ Cadmium [periplasm] + H+ [cytosol] + potassium [cytosol]

32. Cadmium diffusion extracellular to periplasm (CD2tex)
   Cadmium [extracellular space] ⇌ Cadmium [periplasm]

33. potassium transport via uniport reversible (facilitated diffusion), periplasmatic (Kt1rpp)
   potassium [periplasm] ⇌ potassium [cytosol]

34. potassium proton antiporter irreversible, periplasmatic (Kt3pp)
   H+ [periplasm] + potassium [cytosol] → H+ [cytosol] + potassium [periplasm]

35. potassium diffusion extracellular to periplasm (Ktex)
   potassium [extracellular space] ⇌ potassium [periplasm]

36. ZN2t4, periplasmatic (ZN2t4pp)
   H+ [periplasm] + potassium [periplasm] + Zinc [cytosol] ⇌ H+ [cytosol] + potassium [cytosol] + Zinc [periplasm]

37. Zinc diffusion extracellular to periplasm (ZN2tex)
   Zinc [extracellular space] ⇌ Zinc [periplasm]

38. zinc transport via ABC system, periplasmatic (ZNabcpp), EC 3.6.3.5
   ATP [cytosol] + H2O [cytosol] + Zinc [periplasm] → ADP [cytosol] + H+ [cytosol] + phosphate [cytosol] + Zinc [cytosol]

39. Citrate diffusion extracellular to periplasm (CITtex)
   Citrate [extracellular space] ⇌ Citrate [periplasm]

40. iron (III) dicitrate transport via ABC system, periplasmatic (FEDCabcpp)
   ATP [cytosol] + 2 Citrate [periplasm] + Fe3+ [periplasm] + H2O [cytosol] → ADP [cytosol] + 2 Citrate [cytosol] + Fe3+ [cytosol] + H+ [cytosol] + phosphate [cytosol]

41. Chloride diffusion extracellular to periplasm (CLtex)
   Chloride [extracellular space] ⇌ Chloride [periplasm]

42. Major Facilitator(MFS) TCDB:2.A.1.14.6, periplasmatic (r2137pp)
   Chloride [periplasm] ⇌ Chloride [cytosol]

43. carbon dioxide diffusion extracellular to periplasm (CO2tex)
   CO2 [extracellular space] ⇌ CO2 [periplasm]

44. CO2 Transporter via Diffusion, periplasmatic (CO2tpp)
   CO2 [periplasm] ⇌ CO2 [cytosol]

45. Co2+ diffusion extracellular to periplasm (COBALT2tex)
   Co2+ [extracellular space] ⇌ Co2+ [periplasm]

46. cobalt transport in/out via permease (no H+), periplasmatic (COBALTt5pp)
   Co2+ [cytosol] ⇌ Co2+ [periplasm]

47. chromate transport out via proton antiport, periplasmatic (CRO4t3pp)
   chromate [cytosol] + H+ [periplasm] ⇌ chromate [periplasm] + H+ [cytosol]

48. chromate diffusion extracellular to periplasm (CRO4tex)
   chromate [extracellular space] ⇌ chromate [periplasm]

49. Cu2+ diffusion extracellular to periplasm (CU2tex)
   Cu2+ [extracellular space] ⇌ Cu2+ [periplasm]

50. Copper transport via ABC system, periplasmatic (Cuabcpp)
   ATP [cytosol] + Cu2+ [periplasm] + H2O [cytosol] → ADP [cytosol] + Cu2+ [cytosol] + H+ [cytosol] + phosphate [cytosol]

51. Copper export via ATPase, periplasmatic (Cut1pp)
   ATP [cytosol] + Cu2+ [cytosol] + H2O [cytosol] → ADP [cytosol] + Cu2+ [periplasm] + H+ [cytosol] + phosphate [cytosol]

52. L-cysteine diffusion extracellular to periplasm (CYS_Ltex)
   L-cysteine [extracellular space] ⇌ L-cysteine [periplasm]

53. L-cysteine transport via ABC system, periplasmatic (CYSabcpp), EC 3.6.3.21
   ATP [cytosol] + L-cysteine [periplasm] + H2O [cytosol] → ADP [cytosol] + L-cysteine [cytosol] + H+ [cytosol] + phosphate [cytosol]

54. Cytidine diffusion extracellular to periplasm (CYTDtex)
   Cytidine [extracellular space] ⇌ Cytidine [periplasm]

55. Cytidine Transport in via Proton Symport, Reversible, periplasmatic (CYTDt2rpp)
   Cytidine [periplasm] + H+ [periplasm] ⇌ Cytidine [cytosol] + H+ [cytosol]

56. 2-deoxyadenosine diffusion extracellular to periplasm (DAD_2tex)
   2-deoxyadenosine [extracellular space] ⇌ 2-deoxyadenosine [periplasm]

57. deoxyadenosine transport in via proton symport reversible, periplasmatic (DADNt2rpp)
   2-deoxyadenosine [periplasm] + H+ [periplasm] ⇌ 2-deoxyadenosine [cytosol] + H+ [cytosol]

58. Deoxycytidine diffusion extracellular to periplasm (DCYTtex)
   Deoxycytidine [extracellular space] ⇌ Deoxycytidine [periplasm]

59. deoxycytidine transport in via proton symport reversible, periplasmatic (DCYTt2rpp)
   Deoxycytidine [periplasm] + H+ [periplasm] ⇌ Deoxycytidine [cytosol] + H+ [cytosol]

60. Deoxyguanosine diffusion extracellular to periplasm (DGSNtex)
   Deoxyguanosine [extracellular space] ⇌ Deoxyguanosine [periplasm]

61. deoxyguanosine transport in via proton symport, periplasmatic (DGSNt2pp)
   Deoxyguanosine [periplasm] + H+ [periplasm] → Deoxyguanosine [cytosol] + H+ [cytosol]

62. Deoxyinosine diffusion extracellular to periplasm (DINtex)
   Deoxyinosine [extracellular space] ⇌ Deoxyinosine [periplasm]

63. deoxyinosine transport in via proton symport, periplasmatic (DINSt2pp)
   Deoxyinosine [periplasm] + H+ [periplasm] → Deoxyinosine [cytosol] + H+ [cytosol]

64. Deoxyuridine diffusion extracellular to periplasm (DURItex)
   Deoxyuridine [extracellular space] ⇌ Deoxyuridine [periplasm]

65. deoxyuridine transport in via proton symport, periplasmatic (DURIt2pp)
   Deoxyuridine [periplasm] + H+ [periplasm] → Deoxyuridine [cytosol] + H+ [cytosol]

66. Fe2+ diffusion extracellular to periplasm (FE2tex)
   Fe2+ [extracellular space] ⇌ Fe2+ [periplasm]

67. iron (II) transport via ABC system, periplasmatic (FE2abcpp)
   ATP [cytosol] + Fe2+ [periplasm] + H2O [cytosol] → ADP [cytosol] + Fe2+ [cytosol] + H+ [cytosol] + phosphate [cytosol]

68. Fe3+ diffusion extracellular to periplasm (FE3tex)
   Fe3+ [extracellular space] ⇌ Fe3+ [periplasm]

69. iron (III) transport via ABC system, periplasmatic (FE3abcpp), EC 3.6.3.30
   ATP [cytosol] + Fe3+ [periplasm] + H2O [cytosol] → ADP [cytosol] + Fe3+ [cytosol] + H+ [cytosol] + phosphate [cytosol]

70. Folate diffusion extracellular to periplasm (FOLtex)
   Folate [extracellular space] ⇌ Folate [periplasm]

71. FOLt, periplasmatic (FOLtpp)
   Folate [periplasm] + H+ [periplasm] ⇌ Folate [cytosol] + H+ [cytosol]

72. Formate diffusion extracellular to periplasm (FORtex)
   Formate [extracellular space] ⇌ Formate [periplasm]

73. formate transport in via proton symport, periplasmatic (FORt2rpp)
   Formate [periplasm] + H+ [periplasm] ⇌ Formate [cytosol] + H+ [cytosol]

74. D-Fructose diffusion extracellular to periplasm (FRUtex)
   D-Fructose [extracellular space] ⇌ D-Fructose [periplasm]

75. D-fructose transport via PEP:Pyr PTS, periplasmatic (FRUptspp)
   D-Fructose [periplasm] + Phosphoenolpyruvate [cytosol] → D-Fructose 1-phosphate [cytosol] + Pyruvate [cytosol]

76. Fumarate diffusion extracellular to periplasm (FUMtex)
   Fumarate [extracellular space] ⇌ Fumarate [periplasm]

77. fumarate irreversible transport via symport, periplasmatic (FUMt2pp)
   Fumarate [periplasm] + H+ [periplasm] → Fumarate [cytosol] + H+ [cytosol]

78. galactitol diffusion extracellular to periplasm (GALTtex)
   galactitol [extracellular space] ⇌ galactitol [periplasm]

79. Galactitol transport via PEP:Pyr PTS, periplasmatic (GALTptspp)
   galactitol [periplasm] + Phosphoenolpyruvate [cytosol] → Galactitol 1-phosphate [cytosol] + Pyruvate [cytosol]

80. galacturonate transport in via proton symport, periplasmatic (GALURt2rpp)
   D-Galacturonate [cytosol] + H+ [cytosol] ⇌ D-Galacturonate [periplasm] + H+ [periplasm]

81. D-Galacturonate diffusion extracellular to periplasm (GALURtex)
   D-Galacturonate [extracellular space] ⇌ D-Galacturonate [periplasm]

82. D-Glucosamine diffusion extracellular to periplasm (GAMtex)
   D-Glucosamine [extracellular space] ⇌ D-Glucosamine [periplasm]

83. D-glucosamine transport via PEP:Pyr PTS, periplasmatic (GAMptspp)
   D-Glucosamine [periplasm] + Phosphoenolpyruvate [cytosol] → D-Glucosamine 6-phosphate [cytosol] + Pyruvate [cytosol]

84. D-glucuronate diffusion extracellular to periplasm (GLCURtex)
   D-glucuronate [extracellular space] ⇌ D-glucuronate [periplasm]

85. glucuronate transport in via proton symport, periplasmatic (GLCURt2rpp)
   D-glucuronate [periplasm] + H+ [periplasm] ⇌ D-glucuronate [cytosol] + H+ [cytosol]

86. D-glucose diffusion extracellular to periplasm (GLC_Dtex)
   D-glucose [extracellular space] ⇌ D-glucose [periplasm]

87. D-glucose transport via PEP:Pyr PTS, periplasmatic (GLCptspp)
   D-glucose [periplasm] + Phosphoenolpyruvate [cytosol] → D-Glucose 6-phosphate [cytosol] + Pyruvate [cytosol]

88. L-glutamate diffusion extracellular to periplasm (GLU_Ltex)
   L-glutamate [extracellular space] ⇌ L-glutamate [periplasm]

89. Major Facilitator (Mfs) Tcdb:2.A.18.6.3, periplasmatic (r1144pp)
   L-glutamate [periplasm] + Sodium [periplasm] → L-glutamate [cytosol] + Sodium [cytosol]

90. Glycerol 3-phosphate diffusion extracellular to periplasm (GLYC3Ptex)
   Glycerol 3-phosphate [extracellular space] ⇌ Glycerol 3-phosphate [periplasm]

91. glycerol-3-phosphate transport in via proton symport, periplasmatic (GLYC3Ptpp)
   Glycerol 3-phosphate [periplasm] + H+ [periplasm] ⇌ Glycerol 3-phosphate [cytosol] + H+ [cytosol]

92. Glycerol diffusion extracellular to periplasm (GLYCtex)
   Glycerol [extracellular space] ⇌ Glycerol [periplasm]

93. Glycerol Transport via Channel, periplasmatic (GLYCtpp)
   Glycerol [cytosol] ⇌ Glycerol [periplasm]

94. Guanosine diffusion extracellular to periplasm (GSNtex)
   Guanosine [extracellular space] ⇌ Guanosine [periplasm]

95. Guanosine Transport in via Proton Symport Reversible, periplasmatic (GSNt2rpp)
   Guanosine [periplasm] + H+ [periplasm] ⇌ Guanosine [cytosol] + H+ [cytosol]

96. Oxidized glutathione diffusion extracellular to periplasm (GTHOXtex)
   Oxidized glutathione [extracellular space] ⇌ Oxidized glutathione [periplasm]

97. oxidized glutathione irreversible uniport, periplasmatic (GTHOXti3pp)
   Oxidized glutathione [periplasm] → Oxidized glutathione [cytosol]

98. Water diffusion extracellular to periplasm (H2Otex)
   H2O [extracellular space] ⇌ H2O [periplasm]

99. H2O Transport via Diffusion, periplasmatic (H2Otpp)
   H2O [periplasm] ⇌ H2O [cytosol]

100. Mercury (Hg+2) ABC transporter, periplasmatic (HG2abcpp)
   ATP [cytosol] + H2O [cytosol] + Hg2+ [cytosol] → ADP [cytosol] + H+ [cytosol] + Hg2+ [periplasm] + phosphate [cytosol]

101. Hg2+ diffusion extracellular to periplasm (HG2tex)
   Hg2+ [extracellular space] ⇌ Hg2+ [periplasm]

102. proton diffusion extracellular to periplasm (Htex)
   H+ [extracellular space] ⇌ H+ [periplasm]

103. Indole diffusion extracellular to periplasm (INDOLEtex)
   Indole [extracellular space] ⇌ Indole [periplasm]

104. Indole transport via proton symport, reversible, periplasmatic (INDOLEt2rpp)
   H+ [periplasm] + Indole [periplasm] ⇌ H+ [cytosol] + Indole [cytosol]

105. Inosine diffusion extracellular to periplasm (INStex)
   Inosine [extracellular space] ⇌ Inosine [periplasm]

106. Inosine Transport in via Proton Symport, Reversible, periplasmatic (INSt2pp)
   H+ [periplasm] + Inosine [periplasm] ⇌ H+ [cytosol] + Inosine [cytosol]

107. D-lactate diffusion extracellular to periplasm (LAC_Dtex)
   D-lactate [extracellular space] ⇌ D-lactate [periplasm]

108. D-Lactate Transport via Proton Symport, periplasmatic (D_LACt2pp)
   H+ [periplasm] + D-lactate [periplasm] ⇌ H+ [cytosol] + D-lactate [cytosol]

109. L-leucine diffusion extracellular to periplasm (LEU_Ltex)
   L-leucine [extracellular space] ⇌ L-leucine [periplasm]

110. L-leucine reversible transport via proton symport, periplasmatic (LEUt2rpp)
   H+ [periplasm] + L-leucine [periplasm] ⇌ H+ [cytosol] + L-leucine [cytosol]

111. Maltose diffusion extracellular to periplasm (MALTtex)
   Maltose [extracellular space] ⇌ Maltose [periplasm]

112. maltose transport via PEP:Pyr PTS, periplasmatic (MALTptspp)
   Maltose [periplasm] + Phosphoenolpyruvate [cytosol] → Maltose 6-phosphate [cytosol] + Pyruvate [cytosol]

113. mannotriose (beta-1,4) diffusion extracellular to periplasm (MANTRtex)
   mannotriose (beta-1,4) [extracellular space] ⇌ mannotriose (beta-1,4) [periplasm]

114. mannotriose transport via ABC transporter, periplasmatic (MANTRabcpp)
   ATP [cytosol] + H2O [cytosol] + mannotriose (beta-1,4) [periplasm] → ADP [cytosol] + H+ [cytosol] + mannotriose (beta-1,4) [cytosol] + phosphate [cytosol]

115. D-Mannose diffusion extracellular to periplasm (MANtex)
   D-Mannose [extracellular space] ⇌ D-Mannose [periplasm]

116. mannose transport via ABC transporter, periplasmatic (MANabcpp)
   ATP [cytosol] + H2O [cytosol] + D-Mannose [periplasm] → ADP [cytosol] + H+ [cytosol] + D-Mannose [cytosol] + phosphate [cytosol]

117. D-mannose transport via PEP:Pyr PTS, periplasmatic (MANptspp)
   D-Mannose [periplasm] + Phosphoenolpyruvate [cytosol] → D-Mannose 6-phosphate [cytosol] + Pyruvate [cytosol]

118. magnesium diffusion extracellular to periplasm (MG2tex)
   magnesium [extracellular space] ⇌ magnesium [periplasm]

119. magnesium transport via ABC system, periplasmatic (MG2abcpp)
   ATP [cytosol] + H2O [cytosol] + magnesium [periplasm] → ADP [cytosol] + H+ [cytosol] + magnesium [cytosol] + phosphate [cytosol]

120. magnesium transport in/out via permease (no H+), periplasmatic (MGt5pp)
   magnesium [cytosol] ⇌ magnesium [periplasm]

121. Mn2+ diffusion extracellular to periplasm (MN2tex)
   Mn2+ [extracellular space] ⇌ Mn2+ [periplasm]

122. manganese transport in via proton symport, periplasmatic (MNt2pp)
   H+ [periplasm] + Mn2+ [periplasm] → H+ [cytosol] + Mn2+ [cytosol]

123. D-Mannitol diffusion extracellular to periplasm (MNLtex)
   D-Mannitol [extracellular space] ⇌ D-Mannitol [periplasm]

124. mannitol transport via PEP:Pyr PTS, periplasmatic (MNLptspp)
   D-Mannitol [periplasm] + Phosphoenolpyruvate [cytosol] → D-Mannitol 1-phosphate [cytosol] + Pyruvate [cytosol]

125. Menaquinone 7 diffusion extracellular to periplasm (MQN7tex)
   Menaquinone 7 [extracellular space] ⇌ Menaquinone 7 [periplasm]

126. Menaquinone secretion (menaquinone 7), periplasmatic (MK7tepp)
   Menaquinone 7 [periplasm] → Menaquinone 7 [cytosol]

127. Sodium diffusion extracellular to periplasm (NA1tex)
   Sodium [extracellular space] ⇌ Sodium [periplasm]

128. Nicotinic acid transport by proton symport reversible, periplasmatic (NACt2rpp)
   H+ [cytosol] + Nicotinate [cytosol] ⇌ H+ [periplasm] + Nicotinate [periplasm]

129. Nicotinate diffusion extracellular to periplasm (NACtex)
   Nicotinate [extracellular space] ⇌ Nicotinate [periplasm]

130. Sodium Proton Antiporter (H:Na Is 1:1), periplasmatic (NAt3_1pp)
   H+ [periplasm] + Sodium [cytosol] ⇌ H+ [cytosol] + Sodium [periplasm]

131. Transport of Ammonium ion, periplasmatic (NH4tbpp)
   Ammonium [periplasm] ⇌ Ammonium [cytosol]

132. Ammonium diffusion extracellular to periplasm (NH4tex)
   Ammonium [extracellular space] ⇌ Ammonium [periplasm]

133. O2 transport in via diffusion, periplasmatic (O2t5ipp)
   O2 [periplasm] → O2 [cytosol]

134. O2 diffusion extracellular to periplasm (O2tex)
   O2 [extracellular space] ⇌ O2 [periplasm]

135. octadecanoate (n-C18:0) diffusion extracellular to periplasm (OCDCAtex)
   octadecanoate (n-C18:0) [extracellular space] ⇌ octadecanoate (n-C18:0) [periplasm]

136. Octadecanoate transport via proton symport, periplasmatic (OCDCAt2pp)
   H+ [periplasm] + octadecanoate (n-C18:0) [periplasm] → H+ [cytosol] + octadecanoate (n-C18:0) [cytosol]

137. Lead diffusion extracellular to periplasm (PBtex)
   Lead [extracellular space] ⇌ Lead [periplasm]

138. Lead (Pb+2) ABC transporter, periplasmatic (PBtpp)
   ATP [cytosol] + H2O [cytosol] + Lead [cytosol] → ADP [cytosol] + H+ [cytosol] + Lead [periplasm] + phosphate [cytosol]

139. Protoheme diffusion extracellular to periplasm (PHEMEtex)
   Protoheme [extracellular space] ⇌ Protoheme [periplasm]

140. Heme transport via ABC system, periplasmatic (HEMEtipp)
   ATP [cytosol] + H2O [cytosol] + Protoheme [periplasm] → ADP [cytosol] + H+ [cytosol] + Protoheme [cytosol] + phosphate [cytosol]

141. Transport of Orthophosphate, periplasmatic (PIt6bpp)
   H+ [periplasm] + phosphate [periplasm] ⇌ H+ [cytosol] + phosphate [cytosol]

142. hydrogenphosphate diffusion extracellular to periplasm (PItex)
   phosphate [extracellular space] ⇌ phosphate [periplasm]

143. Diphosphate export via proton symport, periplasmatic (PPIt2epp)
   H+ [cytosol] + Diphosphate [cytosol] → H+ [periplasm] + Diphosphate [periplasm]

144. Diphosphate diffusion extracellular to periplasm (PPItex)
   Diphosphate [extracellular space] ⇌ Diphosphate [periplasm]

145. Putrescine diffusion extracellular to periplasm (PTRCtex)
   Putrescine [extracellular space] ⇌ Putrescine [periplasm]

146. Putrescine-ABC transport, periplasmatic (PTRCabcpp), EC 3.6.3.31
   ATP [cytosol] + H2O [cytosol] + Putrescine [periplasm] → ADP [cytosol] + H+ [cytosol] + phosphate [cytosol] + Putrescine [cytosol]

147. Raffinose diffusion extracellular to periplasm (RAFFINtex)
   Raffinose [extracellular space] ⇌ Raffinose [periplasm]

148. raffinose transport via ABC system (import), periplasmatic (RAFFabcpp)
   ATP [cytosol] + H2O [cytosol] + Raffinose [periplasm] → ADP [cytosol] + H+ [cytosol] + phosphate [cytosol] + Raffinose [cytosol]

149. Riboflavin diffusion extracellular to periplasm (RIBFLVtex)
   Riboflavin [extracellular space] ⇌ Riboflavin [periplasm]

150. riboflavin transport in via proton symport reversible, periplasmatic (RIBFLVt2rpp)
   H+ [periplasm] + Riboflavin [periplasm] ⇌ H+ [cytosol] + Riboflavin [cytosol]

151. L-Rhamnose diffusion extracellular to periplasm (RMNtex)
   L-Rhamnose [extracellular space] ⇌ L-Rhamnose [periplasm]

152. L-rhamnose transport via proton symport, periplasmatic (RMNt2pp)
   H+ [periplasm] + L-Rhamnose [periplasm] ⇌ H+ [cytosol] + L-Rhamnose [cytosol]

153. Salicin diffusion extracellular to periplasm (SALCNtex)
   Salicin [extracellular space] ⇌ Salicin [periplasm]

154. salicin transport via PEP:Pyr PTS, periplasmatic (SALCptspp)
   Phosphoenolpyruvate [cytosol] + Salicin [periplasm] → Pyruvate [cytosol] + Salicin 6-phosphate [cytosol]

155. D-glucitol diffusion extracellular to periplasm (SBT_Dtex)
   D-glucitol [extracellular space] ⇌ D-glucitol [periplasm]

156. D sorbitol transport via PEPPyr PTS, periplasmatic (SBTptspp)
   Phosphoenolpyruvate [cytosol] + D-glucitol [periplasm] → Pyruvate [cytosol] + D-Sorbitol 6-phosphate [cytosol]

157. L-serine diffusion extracellular to periplasm (SER_Ltex)
   L-serine [extracellular space] ⇌ L-serine [periplasm]

158. L-serine reversible transport via proton symport, periplasmatic (SERt2rpp)
   H+ [periplasm] + L-serine [periplasm] ⇌ H+ [cytosol] + L-serine [cytosol]

159. Siroheme diffusion extracellular to periplasm (SHEMEtex)
   Siroheme [extracellular space] ⇌ Siroheme [periplasm]

160. Siroheme transport via ABC system, periplasmatic (SHEMEabcpp)
   ATP [cytosol] + H2O [cytosol] + Siroheme [periplasm] → ADP [cytosol] + H+ [cytosol] + phosphate [cytosol] + Siroheme [cytosol]

161. sulfate diffusion extracellular to periplasm (SO4tex)
   sulfate [extracellular space] ⇌ sulfate [periplasm]

162. sulfate transport in via proton symport, periplasmatic (SO4t2pp)
   H+ [periplasm] + sulfate [periplasm] ⇌ H+ [cytosol] + sulfate [cytosol]

163. Spermidine diffusion extracellular to periplasm (SPMDtex)
   Spermidine [extracellular space] ⇌ Spermidine [periplasm]

164. spermidine transport via ABC system, periplasmatic (SPMDabcpp), EC 3.6.3.31
   ATP [cytosol] + H2O [cytosol] + Spermidine [periplasm] → ADP [cytosol] + H+ [cytosol] + phosphate [cytosol] + Spermidine [cytosol]

165. Stachyose diffusion extracellular to periplasm (STYStex)
   Stachyose [extracellular space] ⇌ Stachyose [periplasm]

166. stachyose transport via ABC system (import), periplasmatic (STYSabcpp)
   ATP [cytosol] + H2O [cytosol] + Stachyose [periplasm] → ADP [cytosol] + H+ [cytosol] + phosphate [cytosol] + Stachyose [cytosol]

167. Succinate diffusion extracellular to periplasm (SUCCtex)
   Succinate [extracellular space] ⇌ Succinate [periplasm]

168. succinate transport via proton symport, periplasmatic (SUCCt2rpp)
   H+ [periplasm] + Succinate [periplasm] ⇌ H+ [cytosol] + Succinate [cytosol]

169. Sucrose diffusion extracellular to periplasm (SUCRtex)
   Sucrose [extracellular space] ⇌ Sucrose [periplasm]

170. sucrose transport via PEP:Pyr PTS, periplasmatic (SUCptspp)
   Phosphoenolpyruvate [cytosol] + Sucrose [periplasm] → Pyruvate [cytosol] + Sucrose 6-phosphate [cytosol]

171. Thiamin diffusion extracellular to periplasm (THMtex)
   Thiamin [extracellular space] ⇌ Thiamin [periplasm]

172. thiamine transport via ABC system, periplasmatic (THMabcpp)
   ATP [cytosol] + H2O [cytosol] + Thiamin [periplasm] → ADP [cytosol] + H+ [cytosol] + phosphate [cytosol] + Thiamin [cytosol]

173. Thymidine diffusion extracellular to periplasm (THYMDtex)
   Thymidine [extracellular space] ⇌ Thymidine [periplasm]

174. Thymidine Transport in via Proton Symport Reversible, periplasmatic (THMDt2rpp)
   H+ [periplasm] + Thymidine [periplasm] ⇌ H+ [cytosol] + Thymidine [cytosol]

175. Trehalose diffusion extracellular to periplasm (TREtex)
   Trehalose [extracellular space] ⇌ Trehalose [periplasm]

176. trehalose transport via PEP:Pyr PTS, periplasmatic (TREptspp), EC 2.7.1.69
   Phosphoenolpyruvate [cytosol] + Trehalose [periplasm] → Pyruvate [cytosol] + alpha,alpha-Trehalose 6-phosphate [cytosol]

177. L-tryptophan diffusion extracellular to periplasm (TRP_Ltex)
   L-tryptophan [extracellular space] ⇌ L-tryptophan [periplasm]

178. L-tryptophan reversible transport via proton symport, periplasmatic (TRPt2rpp)
   H+ [periplasm] + L-tryptophan [periplasm] ⇌ H+ [cytosol] + L-tryptophan [cytosol]

179. tetradecanoate (n-C14:0) diffusion extracellular to periplasm (TTDCAtex)
   tetradecanoate (n-C14:0) [extracellular space] ⇌ tetradecanoate (n-C14:0) [periplasm]

180. Tetradecanoate transport via proton symport, periplasmatic (TTDCAt2pp)
   H+ [periplasm] + tetradecanoate (n-C14:0) [periplasm] → H+ [cytosol] + tetradecanoate (n-C14:0) [cytosol]

181. Uridine diffusion extracellular to periplasm (URItex)
   Uridine [extracellular space] ⇌ Uridine [periplasm]

182. Uridine Transport in via Proton Symport Reversible, periplasmatic (URIt2rpp)
   H+ [periplasm] + Uridine [periplasm] ⇌ H+ [cytosol] + Uridine [cytosol]

183. aldehydo-D-xylose diffusion extracellular to periplasm (XYL_Dtex)
   aldehydo-D-xylose [extracellular space] ⇌ aldehydo-D-xylose [periplasm]

184. D-Xylose Reversible Transport, periplasmatic (XYLtpp)
   aldehydo-D-xylose [periplasm] ⇌ aldehydo-D-xylose [cytosol]